Pathway: Amino sugar and nucleotide sugar metabolism - Psychromicrobium lacuslunae
KEGG pathway ari00520
Organism: Psychromicrobium lacuslunae (Prokaryotes > Bacteria > Actinomycetota > Psychromicrobium)
Derived from the reference map by orthology, which does not show that the pathway is active here.
Class: Metabolism > Glycan biosynthesis and metabolism

[UDP-MurNAc biosynthesis, Fru-6P => UDP-MurNAc (module M00995, complete in this genome)]
1) D-Fructose 6-phosphate => D-Glucosamine 6-phosphate. L-Glutamine + D-Fructose 6-phosphate <=> L-Glutamate + D-Glucosamine 6-phosphate (R00768, EC 2.6.1.16). Catalysed by glutamine---fructose-6-phosphate transaminase (isomerizing): UM93_09430.
2) D-Glucosamine 6-phosphate <=> alpha-D-Glucosamine 1-phosphate. alpha-D-Glucosamine 1-phosphate <=> D-Glucosamine 6-phosphate (R02060, EC 5.4.2.10). Catalysed by phosphoglucosamine mutase: UM93_09450.
3) alpha-D-Glucosamine 1-phosphate => N-Acetyl-alpha-D-glucosamine 1-phosphate. Acetyl-CoA + alpha-D-Glucosamine 1-phosphate <=> CoA + N-Acetyl-alpha-D-glucosamine 1-phosphate (R05332, EC 2.3.1.157). Catalysed by bifunctional UDP-N-acetylglucosamine pyrophosphorylase / glucosamine-1-phosphate N-acetyltransferase: glmU (UM93_00695).
4) N-Acetyl-alpha-D-glucosamine 1-phosphate => UDP-N-acetyl-alpha-D-glucosamine. UTP + N-Acetyl-alpha-D-glucosamine 1-phosphate <=> Diphosphate + UDP-N-acetyl-alpha-D-glucosamine (R00416, EC 2.7.7.23). Catalysed by bifunctional UDP-N-acetylglucosamine pyrophosphorylase / glucosamine-1-phosphate N-acetyltransferase: glmU.
5) UDP-N-acetyl-alpha-D-glucosamine => UDP-N-acetyl-3-(1-carboxyvinyl)-D-glucosamine. Phosphoenolpyruvate + UDP-N-acetyl-alpha-D-glucosamine <=> UDP-N-acetyl-3-(1-carboxyvinyl)-D-glucosamine + Orthophosphate (R00660, EC 2.5.1.7). Catalysed by UDP-N-acetylglucosamine 1-carboxyvinyltransferase: UM93_11830, UM93_06410.
6) UDP-N-acetyl-3-(1-carboxyvinyl)-D-glucosamine => UDP-N-acetylmuramate. UDP-N-acetylmuramate + NAD+ <=> UDP-N-acetyl-3-(1-carboxyvinyl)-D-glucosamine + NADH + H+ (R03191, EC 1.3.1.98). Catalysed by UDP-N-acetylmuramate dehydrogenase: UM93_10135. Alternatively: UDP-N-acetylmuramate + NADP+ <=> UDP-N-acetyl-3-(1-carboxyvinyl)-D-glucosamine + NADPH + H+ (R03192, EC 1.3.1.98). Catalysed by UDP-N-acetylmuramate dehydrogenase: UM93_10135.

[UDP-Glc biosynthesis, Glc => UDP-Glc (module M00549, complete in this genome)]
1) alpha-D-Glucose => alpha-D-Glucose 6-phosphate. ATP + alpha-D-Glucose <=> ADP + alpha-D-Glucose 6-phosphate (R01786, EC 2.7.1.2). Catalysed by glucokinase: UM93_02760. Alternatively: Polyphosphate + alpha-D-Glucose <=> Polyphosphate + alpha-D-Glucose 6-phosphate (R02189, EC 2.7.1.63). Catalysed by polyphosphate glucokinase: UM93_02950.
2) alpha-D-Glucose 6-phosphate <=> D-Glucose 1-phosphate. D-Glucose 1-phosphate <=> alpha-D-Glucose 6-phosphate (R00959, EC 5.4.2.2). Catalysed by phosphoglucomutase: UM93_14090.
3) D-Glucose 1-phosphate <=> UDP-glucose. UTP + D-Glucose 1-phosphate <=> Diphosphate + UDP-glucose (R00289, EC 2.7.7.9). Catalysed by UTP--glucose-1-phosphate uridylyltransferase: UM93_09130.

[GDP-Man biosynthesis, Fru-6P => GDP-Man (module M01000, complete in this genome)]
1) D-Fructose 6-phosphate <=> D-Mannose 6-phosphate. D-Mannose 6-phosphate <=> D-Fructose 6-phosphate (R00772, EC 5.3.1.8). Catalysed by mannose-6-phosphate isomerase: UM93_00545.
2) D-Mannose 6-phosphate <=> D-Mannose 1-phosphate (R01818, EC 5.4.2.8). Catalysed by phosphomannomutase: manB (UM93_12480), UM93_00820.
3) D-Mannose 1-phosphate <=> GDP-mannose. GTP + D-Mannose 1-phosphate <=> Diphosphate + GDP-mannose (R00885, EC 2.7.7.13). Catalysed by mannose-1-phosphate guanylyltransferase: UM93_00280.

[UDP-Gal biosynthesis, Gal => UDP-Gal (module M00554, complete in this genome)]
1) alpha-D-Galactose => alpha-D-Galactose 1-phosphate. ATP + alpha-D-Galactose <=> ADP + alpha-D-Galactose 1-phosphate (R01092, EC 2.7.1.6). Catalysed by galactokinase: UM93_00430.
2) alpha-D-Galactose 1-phosphate <=> UDP-alpha-D-galactose. UDP-glucose + alpha-D-Galactose 1-phosphate <=> D-Glucose 1-phosphate + UDP-alpha-D-galactose (R00955, EC 2.7.7.12). Catalysed by UDPglucose--hexose-1-phosphate uridylyltransferase: UM93_00435.

[UDP-Galf biosynthesis, UDP-Glc => UDP-Galf (module M01004, complete in this genome)]
1) UDP-glucose <=> UDP-alpha-D-galactose (R00291, EC 5.1.3.2). Catalysed by UDP-glucose 4-epimerase: UM93_04010.
2) UDP-alpha-D-galactose <=> UDP-alpha-D-galactofuranose (R00505, EC 5.4.99.9). Catalysed by UDP-galactopyranose mutase: UM93_07685.

[Further reactions]
  UDP-glucose => UDP-glucuronate. UDP-glucose + H2O + 2 NAD+ <=> UDP-glucuronate + 2 NADH + 2 H+ (R00286, EC 1.1.1.22). Catalysed by UDPglucose 6-dehydrogenase: UM93_03640.
  D-Glucosamine 6-phosphate => D-Fructose 6-phosphate. D-Glucosamine 6-phosphate + H2O <=> D-Fructose 6-phosphate + Ammonia (R00765, EC 3.5.99.6). Catalysed by glucosamine-6-phosphate deaminase: UM93_07060.
  UDP-N-acetyl-alpha-D-glucosamine <=> UDP-N-acetyl-D-mannosamine (R00420, EC 5.1.3.14). Catalysed by UDP-N-acetylglucosamine 2-epimerase (non-hydrolysing): UM93_13275.
  N-Acetyl-D-glucosamine 6-phosphate => D-Glucosamine 6-phosphate. N-Acetyl-D-glucosamine 6-phosphate + H2O <=> D-Glucosamine 6-phosphate + Acetate (R02059, EC 3.5.1.25). Catalysed by N-acetylglucosamine-6-phosphate deacetylase: UM93_07105.
  Chitobiose => N-Acetyl-D-glucosamine. Chitobiose + H2O <=> 2 N-Acetyl-D-glucosamine (R00022, EC 3.2.1.52). Catalysed by beta-N-acetylhexosaminidase: UM93_07465.
  N-Acetylmuramic acid 6-phosphate <=> N-Acetyl-D-glucosamine 6-phosphate. (R)-Lactate + N-Acetyl-D-glucosamine 6-phosphate <=> N-Acetylmuramic acid 6-phosphate + H2O (R08555, EC 4.2.1.126). Catalysed by N-acetylmuramic acid 6-phosphate etherase: UM93_16725.
  alpha-D-Glucose 6-phosphate <=> beta-D-Fructose 6-phosphate (R02740, EC 5.3.1.9). Catalysed by glucose-6-phosphate isomerase: UM93_03935.
  alpha-D-Glucose 6-phosphate <=> D-Fructose 6-phosphate (R13199, EC 5.3.1.9). Catalysed by glucose-6-phosphate isomerase: UM93_03935.
  UDP-L-arabinose <=> UDP-L-arabinofuranose (R09009, EC 5.4.99.9). Catalysed by UDP-galactopyranose mutase: UM93_07685.
  D-Fructose => D-Fructose 6-phosphate. ATP + D-Fructose <=> ADP + D-Fructose 6-phosphate (R00760, EC 2.7.1.4). Catalysed by fructokinase: UM93_14010.

[Other genes on the map]
  UM93_15235: oxidoreductase [K13020; EC 1.1.1.335]
  UM93_07605: N-acetylneuraminate synthase [K18430; EC 2.5.1.101]
  UM93_07615: acylneuraminate cytidylyltransferase [K18431; EC 2.7.7.82]

[Modules complete in this genome]
  UDP-Glc biosynthesis, Glc => UDP-Glc (M00549)
  UDP-Gal biosynthesis, Gal => UDP-Gal (M00554)
  UDP-GlcNAc biosynthesis, prokaryotes, Fru-6P => UDP-GlcNAc (M00909)
  UDP-MurNAc biosynthesis, Fru-6P => UDP-MurNAc (M00995)
  UDP-Galf biosynthesis, UDP-Glc => UDP-Galf (M01004)
  GDP-Man biosynthesis, Fru-6P => GDP-Man (M01000)
